D-glucarate degradation in Ralstonia insidiosa

Class: Carbohydrate acid metabolism. Proteins placed by automatic annotation (unreviewed entries).

Sub-pathway: 2,5-dioxopentanoate from D-glucarate
Step 1 of 2: glucarate dehydratase (EC 4.2.1.40). Genes: A9Y76_10280 (A0A191ZXL3)
  D-glucarate = 5-dehydro-4-deoxy-D-glucarate + H2O [RHEA:14573]
Step 2 of 2: 5-dehydro-4-deoxyglucarate dehydratase (EC 4.2.1.41). Genes: A9Y76_20900 (A0A192A3Z2)
  5-dehydro-4-deoxy-D-glucarate + H(+) = 2,5-dioxopentanoate + CO2 + H2O [RHEA:24608]
